ascorbate glutathione cycle

Organism: Medicago truncatula
Source: MtruncatulaCyc table of 20230103 (computationally predicted pathway/genome database)

Identifier: PWY-2261
Synonyms: hydrogen peroxide detoxification
Pathway class: Reactive Oxygen Species Degradation
Evidence in the reference record: computational

Summary (from the reference record of this pathway):
Many metabolic processes, including respiration, photosynthetic electron transport and oxidation of glycolate in photorespiration, generate active oxygen species such as singleton oxygen and hydrogen peroxide. The toxic singleton oxygen and hydrogen peroxide can damage membrane lipids and certain enzymes and thus interrupt the cell function. The ascorbate-glutathione cycle scavenges hydrogen peroxide. In this cycle, ascorbate and glutathione are not consumed. They transfer reducing power from NADPH and reduce hydrogen peroxide to H2O. Hydrogen peroxide is reduced to H2O by ascorbate peroxidase using ascorbate, which generates monodehydroascorbate. Monodehydroascorbate is a radical. It can be reduced to ascorbate by monodehydroascorbate reductase. If not reduced rapidly, monodehydroascorbate is disproportionated into ascorbate and dehydroascorbate. Dehydroascorbate is reduced to ascorbate by dehydroascorbate reductase using reduced glutathione as the reducing agent. Oxidized glutathione is in-turn reduced by glutathione reductase using NADPH. The ascorbate-glutathione cycle presents in at least four different subcellular locations including the cytosol, chloroplast, mitochondrion and peroxisome. Studies of the Arabidopsis enzymes of the pathway show that the same set of enzymes, including ascorbate peroxidase, monodehydroascorbate reductase and glutathione reductase, are dual targeted to chloroplast and mitochondrion[PMID 12954611].

Reactions in order:
1. dehydroascorbate + 2 glutathione => L-ascorbate + glutathione disulfide (EC 1.8.5.1; 1.8.5.1-RXN)
   enzyme: dehydroascorbate reductase, encoded by MtrunA17_Chr1g0151231, MtrunA17_Chr1g0212841, MtrunA17_Chr2g0332591, MtrunA17_Chr3g0111011, MtrunA17_Chr3g0135811, MtrunA17_Chr4g0006981, MtrunA17_Chr7g0217121, MtrunA17_Chr8g0385301
   follows step 4
2. 2 L-ascorbate + hydrogen peroxide + 2 H+ => 2 monodehydroascorbate radical + 2 H2O (EC 1.11.1.11; RXN-3521)
   enzyme: L-ascorbate peroxidase, encoded by MtrunA17_Chr3g0124821, MtrunA17_Chr3g0124831, MtrunA17_Chr3g0137751, MtrunA17_Chr4g0030171, MtrunA17_Chr4g0037131, MtrunA17_Chr5g0405731, MtrunA17_Chr5g0426581, MtrunA17_Chr8g0379871
   follows step 3
3. H+ + 2 monodehydroascorbate radical + NADPH => 2 L-ascorbate + NADP+ + 2 H+ (EC 1.6.5; RXN-3522)
   no enzyme is linked to this step in the database
4. 2 monodehydroascorbate radical => L-ascorbate + dehydroascorbate + 2 H+ (RXN-3523; spontaneous)
   follows step 2

Genes (16): MtrunA17_Chr1g0151231, MtrunA17_Chr1g0212841, MtrunA17_Chr2g0332591, MtrunA17_Chr3g0111011, MtrunA17_Chr3g0135811, MtrunA17_Chr4g0006981, MtrunA17_Chr7g0217121, MtrunA17_Chr8g0385301, MtrunA17_Chr3g0124821, MtrunA17_Chr3g0124831, MtrunA17_Chr3g0137751, MtrunA17_Chr4g0030171, MtrunA17_Chr4g0037131, MtrunA17_Chr5g0405731, MtrunA17_Chr5g0426581, MtrunA17_Chr8g0379871
